AGORA2 Helicobacter hepaticus ATCC 51449: Exchange/demand reaction
Organism: Helicobacter hepaticus ATCC 51449
84 reactions and 94 genes.
Reactions are grouped by the subsystem they have in other AGORA2 strains.

1. Demand for ATP, Cytosolic (DM_atp_c_)
   ATP + H2O -> ADP + H+ + phosphate  (cytoplasm)
   MetaNetX MNXR892

2. DNA replication (dreplication)
   -> DNA replication  (cytoplasm)
   Genes: HH_RS08675 and unknown genes and HH_RS03075 and HH_RS05280 and HH_RS02685 and unknown genes and HH_RS05805 and unknown genes and HH_RS08700 and HH_RS05410 and unknown genes and HH_RS06140 and HH_RS05480 and HH_RS07890 and HH_RS07515 and HH_RS05485

3. Protein biosynthesis (pbiosynthesis)
   -> Protein biosynthesis  (cytoplasm)
   Genes: HH_RS00145 and HH_RS06670 and HH_RS02705 and HH_RS02505 and HH_RS05765 and HH_RS00140 and HH_RS00050 and HH_RS03825 and HH_RS06070 and HH_RS06785 and HH_RS08055 and HH_RS06790 and HH_RS06775 and HH_RS06735 and HH_RS06730 and HH_RS02680 and HH_RS06485 and HH_RS03920 and HH_RS03370 and HH_RS01825 and unknown gene and HH_RS04070 and HH_RS01790 and HH_RS06700 and HH_RS02655 and HH_RS05235 and HH_RS02770 and HH_RS05260 and HH_RS06685 and HH_RS04605 and HH_RS08585 and HH_RS02500 and HH_RS06675 and HH_RS08730 and HH_RS06705 and HH_RS06710 and HH_RS08420 and HH_RS08690 and HH_RS06800 and HH_RS06695 and HH_RS06755 and HH_RS02240 and HH_RS06720 and HH_RS00585 and HH_RS06690 and HH_RS04205 and HH_RS04625 and HH_RS06745 and HH_RS07220 and HH_RS06780 and HH_RS02690 and HH_RS06660 and HH_RS02225 and HH_RS03520 and HH_RS06240 and HH_RS04590 and unknown gene and HH_RS02235 and HH_RS01800 and HH_RS03480 and HH_RS04545 and HH_RS02110 and HH_RS01775 and unknown gene and HH_RS06740 and HH_RS01795 and HH_RS06725 and HH_RS06680 and HH_RS00045 and HH_RS06715 and HH_RS06750 and HH_RS02340 and HH_RS06040 and HH_RS06665 and HH_RS01550 and HH_RS02590 and HH_RS01780

4. RNA transcription (rtranscription)
   -> RNA transcription  (cytoplasm)
   Genes: unknown gene and HH_RS01785 and HH_RS04610 and HH_RS01785 and HH_RS06150 and HH_RS02715 and HH_RS08255 and HH_RS03470 and unknown gene and HH_RS00580 and unknown genes and HH_RS06795

Boundary reactions, cytoplasm, leaves the system: 4-Hydroxy-benzyl alcohol; 5-deoxyribose.

Boundary reactions, cytoplasm, both ways: 4,5-dihydroxy-2,3-pentanedione; Produced biomass; Peptidoglycan polymer (n-1 subunits).

Boundary reactions, extracellular, both ways: meso-2,6-Diaminoheptanedioate; Acetate; L-alanine; L-alanyl-L-aspartate; L-alanyl-L-glutamine; L-alanyl-L-glutamate; L-alanylglycine; L-alanyl-L-histidine; L-alanyl-L-leucine; L-alanyl-L-threonine; L-arginine; L-asparagine; arsenite; arsenate; L-aspartate; benzoate; Benzamide; calcium(2+); Cadmium; L-cysteinylglycine; Chloride; Carbon dioxide; Co2+; Cu2+; Fe2+; Fe3+; Folate; Fumarate; Glycyl-L-asparagine; Glycyl-L-aspartate; Gly-Cys; Glycyl-L-glutamine; Glycyl-L-glutamate; Glycylleucine; Glycyl-L-methionine; Glycylphenylalanine; Glycylproline; Glycyl-L-tyrosine; proton; Water; Hg2+; L-isoleucine; potassium; L-lactate; L-leucine; L-malate; D-Methionine; L-methionine; L-methionyl-L-alanine; L-methionine-R-sulfoxide; L-Methionine Sulfoxide; magnesium; Mn2+; Menaquinone 7; Sodium; Ammonium; O2; Ornithine; Lead; L-phenylalanine; Protoheme; hydrogenphosphate; Diphosphate; L-proline; Riboflavin; L-serine; sulfate; Spermidine; Succinate; Thiamin; Thymidine; L-tyrosine; Urea; L-valine; Zinc.

Genes: HH_RS08675, HH_RS03075, HH_RS05280, HH_RS02685, HH_RS05805, HH_RS08700, HH_RS05410, HH_RS06140, HH_RS05480, HH_RS07890, HH_RS07515, HH_RS05485, HH_RS00145, HH_RS06670, HH_RS02705, HH_RS02505, HH_RS05765, HH_RS00140, HH_RS00050, HH_RS03825, HH_RS06070, HH_RS06785, HH_RS08055, HH_RS06790, HH_RS06775, HH_RS06735, HH_RS06730, HH_RS02680, HH_RS06485, HH_RS03920, HH_RS03370, HH_RS01825, HH_RS04070, HH_RS01790, HH_RS06700, HH_RS02655, HH_RS05235, HH_RS02770, HH_RS05260, HH_RS06685, HH_RS04605, HH_RS08585, HH_RS02500, HH_RS06675, HH_RS08730, HH_RS06705, HH_RS06710, HH_RS08420, HH_RS08690, HH_RS06800, HH_RS06695, HH_RS06755, HH_RS02240, HH_RS06720, HH_RS00585, HH_RS06690, HH_RS04205, HH_RS04625, HH_RS06745, HH_RS07220, HH_RS06780, HH_RS02690, HH_RS06660, HH_RS02225, HH_RS03520, HH_RS06240, HH_RS04590, HH_RS02235, HH_RS01800, HH_RS03480, HH_RS04545, HH_RS02110, HH_RS01775, HH_RS06740, HH_RS01795, HH_RS06725, HH_RS06680, HH_RS00045, HH_RS06715, HH_RS06750, HH_RS02340, HH_RS06040, HH_RS06665, HH_RS01550, HH_RS02590, HH_RS01780, HH_RS01785, HH_RS04610, HH_RS06150, HH_RS02715, HH_RS08255, HH_RS03470, HH_RS00580, HH_RS06795